EMBL GEMs Streptomyces albidoflavus NRRL B 1271: Murein Recycling
Organism: Streptomyces albidoflavus NRRL B 1271
21 reactions and 9 genes.
The model file names no subsystems; reactions are grouped by the subsystem or pathway that their identifiers have in BiGG, VMH, KEGG or MetaCyc, so a group may be only a fragment of its pathway.

1. D-alanine-D-alanine dipeptidase (ALAALAD), EC 3.4.13.22
   D-Alanyl-D-alanine + H2O => 2 D-Alanine  (cytosol)
   Genes: WP_037637455.1

2. Murein D,D-endopeptidase (murein5px4p) (periplasm) (MDDEP3pp)
   H2O + Two disacharide linked murein units, pentapeptide crosslinked tetrapeptide (A2pm->D-ala) (middle of chain) => Two linked disacharide pentapeptide and tetrapeptide murein units (uncrosslinked, middle of chain)  (periplasm)
   Genes: dacB

3. Murein D,D-endopeptidase (murein4px4px4p) (periplasm) (MDDEP4pp)
   H2O + Three disacharide linked murein units (tetrapeptide crosslinked tetrapeptide (A2pm->D-ala) & tetrapeptide corsslinked tetrapeptide (A2pm->D-ala)) (middle of chain) => Three disacharide linked murein units (tetrapeptide crosslinked tetrapeptide (A2pm->D-ala), one uncrosslinked tetrapaptide) (middle of chain)  (periplasm)
   Genes: dacB

4. Murein lytic transglycosylase (murein4px4p4p) (periplasm) (MLTGY4pp)
   Three disacharide linked murein units (tetrapeptide crosslinked tetrapeptide (A2pm->D-ala), one uncrosslinked tetrapaptide) (middle of chain) => N-Acetyl-D-glucosamine(anhydrous)N-Acetylmuramyl-tetrapeptide + Two disacharide linked murein units, tetrapeptide corsslinked tetrapeptide (A2pm->D-ala) (middle of chain)  (periplasm)
   Genes: OG330_RS17095

5. GlcNAc-anhMurNAc tetrapeptide transport in via proton symport (periplasm) (AGM4Pt2pp)
   N-Acetyl-D-glucosamine(anhydrous)N-Acetylmuramyl-tetrapeptide [periplasm] + H+ [periplasm] => N-Acetyl-D-glucosamine(anhydrous)N-Acetylmuramyl-tetrapeptide [cytosol] + H+ [cytosol]

6. N-Acetyl-D-glucosamine(anhydrous)N-Acetylmuramyl-tetrapeptide amidase (AGM4PA)
   N-Acetyl-D-glucosamine(anhydrous)N-Acetylmuramyl-tetrapeptide + H2O => L-alanine-D-glutamate-meso-2,6-diaminoheptanedioate-D-alanine + N-Acetyl-D-glucosamine(anhydrous)N-Acetylmuramic acid  (cytosol)
   Genes: WP_030305849.1

7. Tetrapeptide L,D-carboxypeptidase (4PCP)
   L-alanine-D-glutamate-meso-2,6-diaminoheptanedioate-D-alanine + H2O => L-alanine-D-glutamate-meso-2,6-diaminoheptanedioate + D-Alanine  (cytosol)

8. UDP-N-acetylmuramate:L-alanyl-gamma-D-glutamyl-meso-diaminopimelate ligase (UM3PL)
   L-alanine-D-glutamate-meso-2,6-diaminoheptanedioate + ATP + UDP-N-acetylmuramate => ADP + H+ + Phosphate + UDP-N-acetylmuramoyl-L-alanyl-D-gamma-glutamyl-meso-2,6-diaminopimelate  (cytosol)

9. N-Acetyl-D-glucosamine(anhydrous)N-Acetylmuramyl beta -1,4-N-acetylglucosaminidase (AGMH)
   N-Acetyl-D-glucosamine(anhydrous)N-Acetylmuramic acid + H2O => N-Acetyl-D-glucosamine + 1,6-anhydrous-N-Acetylmuramate  (cytosol)
   Genes: OG330_RS22205

10. N-acetylglucosamine kinase (ACGAMK), EC 2.7.1.59
   N-Acetyl-D-glucosamine + ATP => N-Acetyl-D-glucosamine 6-phosphate + ADP + H+  (cytosol)

11. 1,6-anhydrous-N-Acetylmuramate kinase (ANHMK)
   1,6-anhydrous-N-Acetylmuramate + ATP + H2O => N-acetylmuramate 6-phosphate + ADP + H+  (cytosol)

12. N-Acetyl-D-glucosamine(anhydrous)N-Acetylmuramyl-tetrapeptide beta -1,4-N-acetylglucosaminidase (AGM4PH)
   N-Acetyl-D-glucosamine(anhydrous)N-Acetylmuramyl-tetrapeptide + H2O => N-Acetyl-D-glucosamine + 1,6-anhydrous-N-Acetylmuramyl-tetrapeptide  (cytosol)
   Genes: OG330_RS22205

13. Anhydrous-N-Acetylmuramyl-tetrapeptide amidase (AM4PA)
   1,6-anhydrous-N-Acetylmuramyl-tetrapeptide + H2O => L-alanine-D-glutamate-meso-2,6-diaminoheptanedioate-D-alanine + 1,6-anhydrous-N-Acetylmuramate  (cytosol)
   Genes: WP_030305849.1

14. Murein D,D-endopeptidase (murein4px4p) (periplasm) (MDDEP1pp)
   H2O + Two disacharide linked murein units, tetrapeptide corsslinked tetrapeptide (A2pm->D-ala) (middle of chain) => Two linked disacharide tetrapeptide murein units (uncrosslinked, middle of chain)  (periplasm)
   Genes: dacB

15. Murein lytic transglycosylase (murein4p4p) (periplasm) (MLTGY1pp)
   Two linked disacharide tetrapeptide murein units (uncrosslinked, middle of chain) => 2 N-Acetyl-D-glucosamine(anhydrous)N-Acetylmuramyl-tetrapeptide  (periplasm)
   Genes: OG330_RS17095

16. Murein L,D-endopeptidase (murein5px3p) (periplasm) (MLDEP2pp)
   H2O + Two disacharide linked murein units, pentapeptide corsslinked tripeptide (A2pm->A2pm) (middle of chain) => Two linked disacharide pentapeptide and tripeptide murein units (uncrosslinked, middle of chain)  (periplasm)
   Genes: OG330_RS06095 or OG330_RS06310 or OG330_RS06610 or WP_030310708.1

17. Murein lytic transglycosylase (murein4p3p) (periplasm) (MLTGY2pp)
   Two linked disacharide tetrapeptide and tripeptide murein units (uncrosslinked, middle of chain) => N-Acetyl-D-glucosamine(anhydrous)N-Acetylmuramyl-tripeptide + N-Acetyl-D-glucosamine(anhydrous)N-Acetylmuramyl-tetrapeptide  (periplasm)
   Genes: OG330_RS17095

18. GlcNAc-anhMurNAc tripeptide transport in via proton symport (periplasm) (AGM3Pt2pp)
   N-Acetyl-D-glucosamine(anhydrous)N-Acetylmuramyl-tripeptide [periplasm] + H+ [periplasm] => N-Acetyl-D-glucosamine(anhydrous)N-Acetylmuramyl-tripeptide [cytosol] + H+ [cytosol]

19. N-Acetyl-D-glucosamine(anhydrous)N-Acetylmuramyl-tripeptide amidase (AGM3PA)
   N-Acetyl-D-glucosamine(anhydrous)N-Acetylmuramyl-tripeptide + H2O => L-alanine-D-glutamate-meso-2,6-diaminoheptanedioate + N-Acetyl-D-glucosamine(anhydrous)N-Acetylmuramic acid  (cytosol)
   Genes: WP_030305849.1

20. N-Acetyl-D-glucosamine(anhydrous)N-Acetylmuramyl-tripeptide beta -1,4-N-acetylglucosaminidase (AGM3PH)
   N-Acetyl-D-glucosamine(anhydrous)N-Acetylmuramyl-tripeptide + H2O => N-Acetyl-D-glucosamine + 1,6-anhydrous-N-Acetylmuramyl-tripeptide  (cytosol)
   Genes: OG330_RS22205

21. Anhydrous-N-Acetylmuramyl-tripeptide amidase (AM3PA)
   1,6-anhydrous-N-Acetylmuramyl-tripeptide + H2O => L-alanine-D-glutamate-meso-2,6-diaminoheptanedioate + 1,6-anhydrous-N-Acetylmuramate  (cytosol)
   Genes: WP_030305849.1